1-deoxy-D-xylulose 5-phosphate biosynthesis in Planococcus halotolerans

Class: Metabolic intermediate biosynthesis. Proteins placed by automatic annotation (unreviewed entries).

Sub-pathway: 1-deoxy-D-xylulose 5-phosphate from D-glyceraldehyde 3-phosphate and pyruvate
Step 1 of 1: 1-deoxy-D-xylulose-5-phosphate synthase (EC 2.2.1.7). Genes: dxs (DP120_11740, A0A365KU74)
  D-glyceraldehyde 3-phosphate + pyruvate + H(+) = 1-deoxy-D-xylulose 5-phosphate + CO2 [RHEA:12605]
